Selenocysteinyl-tRNA(Sec) biosynthesis in Eubacterium barkeri

Class: Aminoacyl-tRNA biosynthesis. Proteins placed by automatic annotation (unreviewed entries).

Sub-pathway: L-seryl-tRNA(Sec) from L-serine and tRNA(Sec)
Step 1 of 1: serine--tRNA ligase (EC 6.1.1.11). Genes: serS (SAMN04488579_11473, A0A1H3GNS3)
  tRNA(Ser) + L-serine + ATP = L-seryl-tRNA(Ser) + AMP + diphosphate + H(+) [RHEA:12292]
  tRNA(Sec) + L-serine + ATP = L-seryl-tRNA(Sec) + AMP + diphosphate + H(+) [RHEA:42580]
